Non-phosphorylated Entner-Doudoroff pathway in Nitrosomonas europaea ATCC 19718

Genome GCF_000009145.1 (Betaproteobacteria); 2 of 11 orthologous groups present.

- Gld, Glucose 1-dehydrogenase (COG2303; EC 1.1.5.9): ALW85_RS06435 (WP_173251266.1, 648 aa)
- GckA, Glycerate 2-kinase (COG2379; EC 2.7.1.165): ALW85_RS12815 (WP_011112919.1, 427 aa)
Not found in this genome: Gdh (COG1063), Gnl (COG3386), GntK (COG3265), GntF (COG1070), Gad (COG4948), CutA (COG1529), CutB (COG1319), CutC (COG2080), GarK (COG1929)
